Organism: Paeniclostridium sordellii AM370, genome GCF_002865995.1 (Clostridia); 9 of 27 orthologous groups of one pathway present.

- FimT, Type IV pilus assembly protein FimT or FimU (COG4970): RSJ16_RS01800 (WP_021130184.1, 122 aa)
- GspE, Type II secretion system/type IV pilus assembly ATPase GspE/PulE/PilB (COG2804): RSJ16_RS01245 (WP_101508060.1, 556 aa), RSJ16_RS01790 (WP_057570717.1, 452 aa)
- GspF, Type II secretion system/type IV pilus membrane platform protein GspF/PulF/PilC (COG1459): RSJ16_RS01250 (WP_101508061.1, 402 aa), RSJ16_RS01795 (WP_101508089.1, 394 aa)
- GspL, Type II secretion system/type IV pilus alignment protein GspL/PulL/PilM (COG4972): RSJ16_RS01255 (WP_101508062.1, 512 aa), RSJ16_RS01805 (WP_101508090.1, 254 aa)
- GspO, Type II secretion system/type IV prepilin peptidase GspO/PulO/PilD (COG1989): RSJ16_RS01285 (WP_057561220.1, 259 aa), RSJ16_RS01290 (WP_158645308.1, 187 aa)
- GspO, Type II secretion system/type IV prepilin peptidase GspO/PulO/PilD (COG2165): RSJ16_RS01240 (WP_055330920.1, 163 aa), RSJ16_RS01275 (WP_101508065.1, 464 aa), RSJ16_RS10800 (WP_057545106.1, 185 aa), RSJ16_RS18215 (WP_101508059.1, 192 aa)
- PulJ, Type II secretion system protein PulJ/XcpW (COG4795): RSJ16_RS01265 (WP_057561223.1, 169 aa)
- PilO, Type II secretion system/type IV pilus alignment protein PilO (COG3167): RSJ16_RS01260 (WP_101508063.1, 243 aa)
- PilT, Type IV pilus retraction ATPase PilT/PilU (COG2805): RSJ16_RS01280 (WP_055330927.1, 353 aa)
Not found in this genome: EpsS (COG6003), GspC (COG3031), GspD (COG1450), GspM (COG3166), GspN (COG6001), GspS (COG6002), ComE (COG4796), FimV (COG3170), PilA (COG4969), PilE (COG4968), PilF (COG3063), PilJ (COG6004), PilV (COG4967), PilW (COG4966), PilX (COG4726), PilY1 (COG3419), PilX2 (COG6006), PilY2 (COG6005)

Pathway or system: Type II secretion/Type IV pili.
